Acetyl-CoA biosynthesis in Candidatus Enterovibrio escicola

Class: Metabolic intermediate biosynthesis. Proteins placed by automatic annotation (unreviewed entries).

Sub-pathway: acetyl-CoA from acetate
Step 1 of 2: acetate kinase (EC 2.7.2.1). Genes: ackA (BTN49_2952, A0A2A5SZS3)
  acetate + ATP = acetyl phosphate + ADP [RHEA:11352]
Step 2 of 2: phosphate acetyltransferase (EC 2.3.1.8). Genes: BTN49_2953 (A0A2A5SZS2)
  acetyl-CoA + phosphate = acetyl phosphate + CoA [RHEA:19521]
